# Helicobacter pylori HUP-B14

Carbohydrate-active enzymes of this genome, by CAZy family (locus or protein name [GenBank protein]).
Taxonomy ID: 1163743
Lineage: cellular organisms; Bacteria; Pseudomonadati; Campylobacterota; Epsilonproteobacteria; Campylobacterales; Helicobacteraceae; Helicobacter; Helicobacter pylori
Glycoside Hydrolases (GH) in 3 proteins; GlycosylTransferases (GT) in 27 proteins; Carbohydrate Esterases (CE) in 1 proteins; Carbohydrate-Binding Modules (CBM) in 1 proteins

GH23 (1): HPB14_03445 [AFI07388.1]
GH23+CBM50 (1): HPB14_07660 [AFI08200.1]
GH33 (1): HPB14_03790 [AFI07457.1]
GT2 (1): HPB14_00500 [AFI06818.1]
GT4 (1): HPB14_04805 [AFI07650.1]
GT8 (7): HPB14_05170 [AFI07718.1]; HPB14_06770 [AFI08030.1]; HPB14_00770 [AFI06872.1]; HPB14_01005 (fragment) [AFI06916.1]; HPB14_01010 (short fragment) [AFI06917.1]; HPB14_04315 (probable fragment) [AFI07556.1]; HPB14_05165 [AFI07717.1]
GT9 (4): HPB14_06130 [AFI07902.1]; HPB14_01380 [AFI06987.1]; HPB14_05640 [AFI07806.1]; HPB14_02225 [AFI07156.1]
GT10 (2): HPB14_03415 [AFI07382.1]; HPB14_05015 [AFI07690.1]
GT19 (1): HPB14_02345 [AFI07178.1]
GT25 (4): HPB14_02530 [AFI07215.1]; HPB14_02640 [AFI07237.1]; HPB14_03580 [AFI07415.1]; HPB14_03575 [AFI07414.1]
GT28 (1): HPB14_05460 (MurG) [AFI07772.1]
GT30 (1): HPB14_04660 [AFI07623.1]
GT51 (1): HPB14_03700 [AFI07439.1]
GT119 (2): HPB14_02945 [AFI07296.1]; HPB14_07605 [AFI08189.1]
GT121 (1): HPB14_01995 [AFI07110.1]
GTnc (1): HPB14_01605 (fragment) [AFI07032.1]
CE11 (1): HPB14_01925 (LpxC) [AFI07096.1]